Nucleotide Salvage Pathway in Gramella forsetii KT0803
Subsystem of EMBL GEMs Gramella forsetii KT0803, a genome-scale metabolic model of Gramella forsetii KT0803. It holds 93 reactions and 47 genes.
The model file names no subsystems; reactions are grouped by the subsystem or pathway that their identifiers have in BiGG, VMH, KEGG or MetaCyc, so a group may be only a fragment of its pathway.

reaction | equation | compartment | EC | gene rule | PMID
ADK1: Adenylate kinase | AMP + ATP <-> 2 ADP | cytosol | 2.7.4.3 | WP_011710723.1 | -
ADK3: Adentylate kinase (GTP) | AMP + GTP <-> ADP + GDP | cytosol | 2.7.4.4 | WP_011710723.1 or WP_011711273.1 | -
AP4AS: Ap4A synthetase | 2 ATP + H+ -> P1,P4-Bis(5'-adenosyl) tetraphosphate + Diphosphate | cytosol | 2.7.7 | WP_011710774.1 | -
AP4AH: Ap4A hydrolase | P1,P4-Bis(5'-adenosyl) tetraphosphate + H2O -> 2 ADP + 2 H+ | cytosol | 3.6.1.41 | - | -
ATPHs: ATP amine hydrolysis (spontaneous) | ATP + H+ + H2O -> ITP + Ammonium | cytosol | 3.5.4.18 | none (spontaneous) | -
ADK4: Adentylate kinase (ITP) | AMP + ITP <-> ADP + IDP | cytosol | - | WP_011710723.1 | -
NTP10: Nucleoside-triphosphatase (ITP) | H2O + ITP -> H+ + IDP + Phosphate | cytosol | 3.6.1.5 | WP_011708269.1 | -
NTPP9: Nucleoside triphosphate pyrophosphorylase (itp) | H2O + ITP -> H+ + IMP + Diphosphate | cytosol | 3.6.1.8 | WP_011708677.1 or WP_011708993.1 | -
NTD11: 5'-nucleotidase (IMP) | H2O + IMP -> Inosine + Phosphate | cytosol | 3.1.3.5 | WP_011709166.1 or WP_011710812.1 | -
PUNP5: Purine-nucleoside phosphorylase (Inosine) | Inosine + Phosphate <-> Hypoxanthine + Alpha-D-Ribose 1-phosphate | cytosol | 2.4.2.15 | WP_011709303.1 or WP_011711449.1 | -
HXAND: Hypoxanthine dehydrogenase | H2O + Hypoxanthine + NAD+ -> H+ + NADH + Xanthine | cytosol | 1.17.1.4 | WP_011708369.1 or WP_011708370.1 | -
PUNP7: Purine-nucleoside phosphorylase (Xanthosine) | Phosphate + Xanthosine <-> Alpha-D-Ribose 1-phosphate + Xanthine | cytosol | 2.4.2.1 | WP_011709303.1 or WP_011711449.1 | -
PUNP1: Purine-nucleoside phosphorylase (Adenosine) | Adenosine + Phosphate <-> Adenine + Alpha-D-Ribose 1-phosphate | cytosol | 2.4.2.1 | WP_011709303.1 or WP_011711449.1 | -
ADPT: Adenine phosphoribosyltransferase | Adenine + 5-Phospho-alpha-D-ribose 1-diphosphate -> AMP + Diphosphate | cytosol | 2.4.2.8 | WP_011708385.1 | -
PUNP2: Purine-nucleoside phosphorylase (Deoxyadenosine) | Deoxyadenosine + Phosphate <-> 2-Deoxy-D-ribose 1-phosphate + Adenine | cytosol | 2.4.2.1 | WP_011709303.1 or WP_011711449.1 | -
DURIPP: Deoxyuridine phosphorylase | Deoxyuridine + Phosphate <-> 2-Deoxy-D-ribose 1-phosphate + Uracil | cytosol | 2.4.2.4 | WP_011711449.1 | -
PUNP4: Purine-nucleoside phosphorylase (Deoxyguanosine) | Deoxyguanosine + Phosphate <-> 2-Deoxy-D-ribose 1-phosphate + Guanine | cytosol | 2.4.2.4 | WP_011709303.1 or WP_011711449.1 | -
PUNP6: Purine-nucleoside phosphorylase (Deoxyinosine) | Deoxyinosine + Phosphate <-> 2-Deoxy-D-ribose 1-phosphate + Hypoxanthine | cytosol | 2.4.2.4 | WP_011709303.1 or WP_011711449.1 | -
TMDPP: Thymidine phosphorylase | Phosphate + Thymidine <-> 2-Deoxy-D-ribose 1-phosphate + Thymine | cytosol | 2.4.2.4 | - | -
GUAD: Guanine deaminase | Guanine + H+ + H2O -> Ammonium + Xanthine | cytosol | 3.5.4.3 | WP_011709481.1 | -
XAND: Xanthine dehydrogenase | H2O + NAD+ + Xanthine -> H+ + NADH + Urate | cytosol | 1.17.1.4 | WP_011708369.1 or WP_011708370.1 | -
GUAPRT: Guanine phosphoribosyltransferase | Guanine + 5-Phospho-alpha-D-ribose 1-diphosphate -> GMP + Diphosphate | cytosol | 2.4.2.8 | WP_011708385.1 | -
GK1: Guanylate kinase (GMP:ATP) | ATP + GMP <-> ADP + GDP | cytosol | 2.7.4.8 | WP_011711273.1 | -
NTD9: 5'-nucleotidase (GMP) | GMP + H2O -> Guanosine + Phosphate | cytosol | 3.1.3.5 | WP_011708558.1 or WP_011709166.1 or WP_011710812.1 | -
PUNP3: Purine-nucleoside phosphorylase (Guanosine) | Guanosine + Phosphate <-> Guanine + Alpha-D-Ribose 1-phosphate | cytosol | 2.4.2.15 | WP_011709303.1 or WP_011711449.1 | -
PYNP2r: Pyrimidine-nucleoside phosphorylase (uracil) | Phosphate + Uridine <-> Alpha-D-Ribose 1-phosphate + Uracil | cytosol | 2.4.2.3 | WP_011709501.1 | -
UPPRT: Uracil phosphoribosyltransferase | 5-Phospho-alpha-D-ribose 1-diphosphate + Uracil -> Diphosphate + UMP | cytosol | 2.4.2.9 | WP_011709450.1 or WP_011710268.1 or WP_041250064.1 | -
NTD2: 5'-nucleotidase (UMP) | H2O + UMP -> Phosphate + Uridine | cytosol | 3.1.3.5 | WP_011708558.1 or WP_011709166.1 or WP_011710713.1 or WP_011710812.1 | -
URIK1: Uridine kinase  ATPUridine | ATP + Uridine -> ADP + H+ + UMP | cytosol | 2.7.1.48 | WP_011708725.1 | -
UMPK: UMP kinase | ATP + UMP <-> ADP + UDP | cytosol | 2.7.4.4 | WP_011708027.1 or WP_011709730.1 | -
URIK2: Uridine kinase (GTP:Uridine) | GTP + Uridine -> GDP + H+ + UMP | cytosol | 2.7.1.48 | WP_011708725.1 | -
CSND: Cytosine deaminase | Cytosine + H+ + H2O -> Ammonium + Uracil | cytosol | 3.5.4.1 | WP_011711309.1 | -
CYTK1: Cytidylate kinase (CMP) | ATP + CMP <-> ADP + CDP | cytosol | 2.7.4.25 | WP_011709730.1 | -
NDPK3: Nucleoside-diphosphate kinase (ATP:CDP) | ATP + CDP <-> ADP + CTP | cytosol | 2.7.4.6 | WP_011708703.1 | -
NTP5: Nucleoside-triphosphatase (CTP) | CTP + H2O -> CDP + H+ + Phosphate | cytosol | 3.6.1.5 | WP_011708269.1 | -
PYK4: Pyruvate kinase(4) | CDP + H+ + Phosphoenolpyruvate -> CTP + Pyruvate | cytosol | 2.7.1.40 | WP_011711227.1 | -
NTPP4: Nucleoside triphosphate pyrophosphorylase (ctp) | CTP + H2O -> CMP + H+ + Diphosphate | cytosol | 3.6.1.8 | WP_011708677.1 | -
RNTR3: Ribonucleoside triphosphate reductase  CTP | CTP + Reduced thioredoxin -> DCTP + H2O + Oxidized thioredoxin | cytosol | 1.17.4.2 | WP_011710046.1 | -
NDPK7: Nucleoside-diphosphate kinase (ATP:dCDP) | ATP + DCDP <-> ADP + DCTP | cytosol | 2.7.4.6 | WP_011708703.1 | -
NTPP3: Nucleoside triphosphate pyrophosphorylase (dctp) | DCTP + H2O -> DCMP + H+ + Diphosphate | cytosol | 3.6.1.65 | WP_011708677.1 | -
CYTK2: Cytidylate kinase (dCMP) | ATP + DCMP <-> ADP + DCDP | cytosol | 2.7.4.25 | WP_011709730.1 | -
NTD3: 5'-nucleotidase (dCMP) | DCMP + H2O -> Deoxycytidine + Phosphate | cytosol | 3.1.3.89 | WP_011708558.1 or WP_011710812.1 | -
DCYTD: Deoxycytidine deaminase | Deoxycytidine + H+ + H2O -> Deoxyuridine + Ammonium | cytosol | 3.5.4.5 | WP_011710745.1 | -
DURIK1: Deoxyuridine kinase (ATP:Deoxyuridine) | ATP + Deoxyuridine -> ADP + DUMP + H+ | cytosol | 2.7.1.21 | WP_011711196.1 | -
NTD1: 5'-nucleotidase (dUMP) | DUMP + H2O -> Deoxyuridine + Phosphate | cytosol | 3.1.3.89 | WP_011708558.1 or WP_011710713.1 or WP_011710812.1 | -
TMDS: Thymidylate synthase | DUMP + 5,10-Methylenetetrahydrofolate -> 7,8-Dihydrofolate + DTMP | cytosol | 2.1.1.45 | WP_011708212.1 | -
DTMPK: DTMP kinase | ATP + DTMP <-> ADP + DTDP | cytosol | 2.7.4.9 | - | -
NDPK4: Nucleoside-diphosphate kinase (ATP:dTDP) | ATP + DTDP <-> ADP + DTTP | cytosol | 2.7.4.6 | WP_011708703.1 | -
NTPP7: Nucleoside triphosphate pyrophosphorylase (dttp) | DTTP + H2O -> DTMP + H+ + Diphosphate | cytosol | 3.6.1.19 | WP_011708677.1 | -
NTD5: 5'-nucleotidase (dTMP) | DTMP + H2O -> Phosphate + Thymidine | cytosol | 3.1.3.89 | WP_011708558.1 or WP_011710713.1 or WP_011710812.1 | -
TMDK1: Thymidine kinase (ATP:thymidine) | ATP + Thymidine -> ADP + DTMP + H+ | cytosol | 2.7.1.21 | WP_011711196.1 | -
URIDK2r: Uridylate kinase (dUMP) | ATP + DUMP <-> ADP + DUDP | cytosol | 2.7.4.9 | WP_011709730.1 | -
NDPK6: Nucleoside-diphosphate kinase (ATP:dUDP) | ATP + DUDP <-> ADP + DUTP | cytosol | 2.7.4.6 | WP_011708703.1 | -
DUTPDP: DUTP diphosphatase | DUTP + H2O -> DUMP + H+ + Diphosphate | cytosol | 3.6.1.23 | WP_011708677.1 or WP_011711106.1 | -
RNDR3: Ribonucleoside-diphosphate reductase (CDP) | CDP + Reduced thioredoxin -> DCDP + H2O + Oxidized thioredoxin | cytosol | 1.17.4.1 | WP_011710010.1 or WP_011710871.1 or (WP_011711315.1 and WP_011711316.1) or (WP_011710046.1 and WP_011711315.1 and WP_011711316.1) or (WP_011710362.1 and WP_011711315.1 and WP_011711316.1) | -
DGUNC: Diguanylate cyclase | 2 GTP -> 2 Diphosphate + Cyclic diguanosine monophosphate | cytosol | - | WP_011708045.1 or WP_011708075.1 or WP_011708431.1 or WP_011709307.1 or WP_011709830.1 or WP_011710543.1 | -
GTPHs: GTP amine hydrolysis (spontaneous) | GTP + H+ + H2O -> Ammonium + XTP | cytosol | - | none (spontaneous) | -
NTPP11: Nucleoside triphosphate pyrophosphorylase (xtp) | H2O + XTP -> H+ + Diphosphate + Xanthosine 5'-phosphate | cytosol | 3.6.1.66 | WP_011708993.1 | -
NTD10: 5'-nucleotidase (XMP) | H2O + Xanthosine 5'-phosphate -> Phosphate + Xanthosine | cytosol | 3.1.3.5 | WP_011708558.1 or WP_011709166.1 or WP_011710812.1 | -
LDGUNPD: Linear diguanylate phosphodiesterase | H2O + 5-Phosphoguanylyl(3->5)guanosine -> 2 GMP + H+ | cytosol | - | - | -
NDPK1: Nucleoside-diphosphate kinase (ATP:GDP) | ATP + GDP <-> ADP + GTP | cytosol | 2.7.4.6 | WP_011708703.1 | -
NDPK2: Nucleoside-diphosphate kinase (ATP:UDP) | ATP + UDP <-> ADP + UTP | cytosol | 2.7.4.6 | WP_011708703.1 | -
NTPP8: Nucleoside triphosphate pyrophosphorylase (utp) | H2O + UTP -> H+ + Diphosphate + UMP | cytosol | 3.6.1.8 | WP_011708677.1 | -
RNTR4: Ribonucleoside triphosphate reductase  UTP | Reduced thioredoxin + UTP -> DUTP + H2O + Oxidized thioredoxin | cytosol | 1.17.4.2 | WP_011710046.1 | -
NNATr: Nicotinate-nucleotide adenylyltransferase | ATP + H+ + Nicotinate D-ribonucleotide <-> Deamino-NAD+ + Diphosphate | cytosol | 2.7.7.18 | WP_011711272.1 | -
NTD4: 5'-nucleotidase (CMP) | CMP + H2O -> Cytidine + Phosphate | cytosol | 3.1.3.91 | WP_011708558.1 or WP_011709166.1 or WP_011710812.1 | -
CYTD: Cytidine deaminase | Cytidine + H+ + H2O -> Ammonium + Uridine | cytosol | 3.5.4.5 | WP_011710745.1 | -
CYTDK1: ATP:cytidine 5'-phosphotransferase | ATP + Cytidine -> ADP + CMP + H+ | cytosol | 2.7.1.48 | WP_011708725.1 | -
CYTDK2: Cytidine kinase (GTP) | Cytidine + GTP -> CMP + GDP + H+ | cytosol | 2.7.1.48 | WP_011708725.1 | -
NTD7: 5'-nucleotidase (AMP) | AMP + H2O -> Adenosine + Phosphate | cytosol | 3.1.3.5 | WP_011708558.1 or WP_011709166.1 or WP_011710812.1 | -
ADNK1: Adenosine kinase | Adenosine + ATP -> ADP + AMP + H+ | cytosol | 2.7.1.74 | WP_011708227.1 or WP_011710723.1 or WP_041250170.1 | -
NTP3: Nucleoside-triphosphatase (GTP) | GTP + H2O -> GDP + H+ + Phosphate | cytosol | 3.6.5.6 | WP_011708269.1 | -
NTPP2: Nucleoside triphosphate pyrophosphorylase (gtp) | GTP + H2O -> GMP + H+ + Diphosphate | cytosol | 3.6.1.8 | WP_011708677.1 | -
NTPP6: Nucleoside triphosphate pyrophosphorylase (atp) | ATP + H2O -> AMP + H+ + Diphosphate | cytosol | 3.6.1.8 | WP_011708677.1 | -
PYK2: Pyruvate kinase(2) | H+ + Phosphoenolpyruvate + UDP -> Pyruvate + UTP | cytosol | 2.7.1.40 | WP_011711227.1 | -
PYK3: Pyruvate kinase(3) | GDP + H+ + Phosphoenolpyruvate -> GTP + Pyruvate | cytosol | 2.7.1.40 | WP_011711227.1 | -
RNDR1: Ribonucleoside-diphosphate reductase (ADP) | ADP + Reduced thioredoxin -> DADP + H2O + Oxidized thioredoxin | cytosol | 1.17.4.1 | WP_011710010.1 or WP_011710871.1 or (WP_011711315.1 and WP_011711316.1) or (WP_011710046.1 and WP_011711315.1 and WP_011711316.1) or (WP_011710362.1 and WP_011711315.1 and WP_011711316.1) | -
DADK: Deoxyadenylate kinase | ATP + DAMP <-> ADP + DADP | cytosol | 2.7.4.3 | WP_011710151.1 or WP_011710723.1 | -
NDPK8: Nucleoside-diphosphate kinase (ATP:dADP) | ATP + DADP <-> ADP + DATP | cytosol | 2.7.4.6 | WP_011708703.1 | -
DATPHs: DATP amine hydrolysis (spontaneous) | DATP + H+ + H2O -> DITP + Ammonium | cytosol | - | none (spontaneous) | -
NTPP10: Nucleoside triphosphate pyrophosphorylase (ditp) | DITP + H2O -> DIMP + H+ + Diphosphate | cytosol | 3.6.1.66 | WP_011708677.1 or WP_011708993.1 | -
NTD12: 5'-nucleotidase (dIMP) | DIMP + H2O -> Deoxyinosine + Phosphate | cytosol | - | - | -
NTPP5: Nucleoside triphosphate pyrophosphorylase (datp) | DATP + H2O -> DAMP + H+ + Diphosphate | cytosol | 3.6.1.19 | WP_011708677.1 | -
NTD6: 5'-nucleotidase (dAMP) | DAMP + H2O -> Deoxyadenosine + Phosphate | cytosol | 3.1.3.89 | WP_011708558.1 or WP_011710812.1 | -
RNDR2: Ribonucleoside-diphosphate reductase (GDP) | GDP + Reduced thioredoxin -> DGDP + H2O + Oxidized thioredoxin | cytosol | 1.17.4.1 | WP_011710010.1 or WP_011710871.1 or (WP_011711315.1 and WP_011711316.1) or (WP_011710046.1 and WP_011711315.1 and WP_011711316.1) or (WP_011710362.1 and WP_011711315.1 and WP_011711316.1) | -
DGK1: Deoxyguanylate kinase (dGMP:ATP) | ATP + DGMP <-> ADP + DGDP | cytosol | 2.7.4.8 | WP_011711273.1 | -
NDPK5: Nucleoside-diphosphate kinase (ATP:dGDP) | ATP + DGDP <-> ADP + DGTP | cytosol | 2.7.4.6 | WP_011708703.1 | -
NTPP1: Nucleoside triphosphate pyrophosphorylase (dgtp) | DGTP + H2O -> DGMP + H+ + Diphosphate | cytosol | 3.6.1.19 | WP_011708677.1 | -
NTD8: 5'-nucleotidase (dGMP) | DGMP + H2O -> Deoxyguanosine + Phosphate | cytosol | 3.1.3.89 | WP_011708558.1 or WP_011710812.1 | -
NTPTP1: Nucleoside triphosphate tripolyhydrolase | DGTP + H2O -> Deoxyguanosine + Inorganic triphosphate | cytosol | 3.1.5.1 | WP_011711312.1 | -
RNDR4: Ribonucleoside-diphosphate reductase (UDP) | Reduced thioredoxin + UDP -> DUDP + H2O + Oxidized thioredoxin | cytosol | 1.17.4.1 | WP_011710010.1 or WP_011710871.1 or (WP_011711315.1 and WP_011711316.1) or (WP_011710046.1 and WP_011711315.1 and WP_011711316.1) or (WP_011710362.1 and WP_011711315.1 and WP_011711316.1) | -
RNTR1: Ribonucleoside triphosphate reductase  ATP | ATP + Reduced thioredoxin -> DATP + H2O + Oxidized thioredoxin | cytosol | 1.17.4.2 | WP_011710046.1 | -
RNTR2: Ribonucleoside triphosphate reductase  GTP | GTP + Reduced thioredoxin -> DGTP + H2O + Oxidized thioredoxin | cytosol | 1.17.4.2 | WP_011710046.1 | -

Genes: WP_011710723.1, WP_011711273.1, WP_011708227.1, WP_041250170.1, WP_011708385.1, WP_011710774.1, WP_011711309.1, WP_011710745.1, WP_011708725.1, WP_011709730.1, WP_011710151.1, WP_011708045.1, WP_011708075.1, WP_011708431.1, WP_011709307.1, WP_011709830.1, WP_011710543.1, WP_011711196.1, WP_011711449.1, WP_011708677.1, WP_011711106.1, WP_011709481.1, WP_011708369.1, WP_011708370.1, WP_011708703.1, WP_011711272.1, WP_011708558.1, WP_011710713.1, WP_011710812.1, WP_011709166.1, WP_011708269.1, WP_011708993.1, WP_011711312.1, WP_011709303.1, WP_011711227.1, WP_011709501.1, WP_011710010.1, WP_011710871.1, WP_011711315.1, WP_011711316.1, WP_011710046.1, WP_011710362.1, WP_011708212.1, WP_011708027.1, WP_011709450.1, WP_011710268.1, WP_041250064.1